Reactions with no subsystem in Desulfovibrio dechloracetivorans BerOc1
Subsystem of EMBL GEMs Desulfovibrio dechloracetivorans BerOc1, a genome-scale metabolic model of Desulfovibrio dechloracetivorans BerOc1. It holds 17 reactions and 19 genes.

1. Alcohol dehydrogenase (propanol), EC 1.1.1.202
   NAD+ + 1-Propanol <=> H+ + NADH + Propanal  (cytosol)
   Genes: WP_071545283.1 or WP_071546280.1

2. Alcohol dehydrogenase (butanol) NADP depnedent, EC 1.1.1, 1.1.1.-, 1.1.1.1
   NADP+ + Butanol => Butanal + H+ + NADPH  (cytosol)
   Genes: WP_071545654.1

3. Arsenate reductase (thioredoxin), EC 1.20.4.4
   Arsenate + Reduced thioredoxin => Arsenite + H2O + Oxidized thioredoxin  (cytosol)
   Genes: WP_071544398.1

4. Cysteine transaminase irreversible, EC 2.6.1.3
   L-Glutamate + Mercaptopyruvate => 2-Oxoglutarate + L-Cysteine  (cytosol)

5. SCYSSL
   2 Reduced glutathione + S-Sulfo-L-cysteine <=> L-Cysteine + Oxidized glutathione + H+ + Sulfite  (cytosol)

6. Biomass reaction
   0.000215957 10-Formyltetrahydrofolate + 0.497466 L-Alanine + 0.000215957 S-Adenosyl-L-methionine + 0.286451 L-Arginine + 0.233442 L-Asparagine + 0.233442 L-Aspartate + 52.4155 ATP + 0.00504062 Calcium + 0.00504062 Chloride + 0.000557809 CoA + 9.68419e-05 Co2+ + 0.129292 CTP + 0.000686609 Cu2+ + 0.0886878 L-Cysteine + 0.0253397 DATP + 0.0261638 DCTP + 0.0261638 DGTP + 0.0253397 DTTP + 0.000215957 FAD + 0.00650293 Fe2+ + 0.00756142 Fe3+ + 0.254849 L-Glutamine + 0.254849 L-Glutamate + 0.59329 Glycine + 0.208303 GTP + 47.0666 H2O + 0.0917461 L-Histidine + 0.281354 L-Isoleucine + 0.189029 Potassium + 0.436303 L-Leucine + 0.332324 L-Lysine + 0.148832 L-Methionine + 0.00840103 Magnesium + 0.000215957 5,10-Methylenetetrahydrofolate + 0.000669178 Mn2+ + 9.68419e-05 Menaquinol 8 + 0.00177318 NAD+ + 0.000432883 NADP+ + 0.179414 L-Phenylalanine + 0.214074 L-Proline + 0.000215957 Pyridoxal 5'-phosphate + 0.000215957 Riboflavin + 0.208977 L-Serine + 0.004201 Sulfate + 0.000215957 5,6,7,8-Tetrahydrofolate + 0.000215957 Thiamine diphosphate + 0.245675 L-Threonine + 0.0550478 L-Tryptophan + 0.133541 L-Tyrosine + 0.0968419 Undecaprenyl-diphospho-N-acetylmuramoyl-(N-acetylglucosamine)-L-ala-D-glu-meso-2,6-diaminopimeloyl-D-ala-D-ala + 0.139553 UTP + 0.409798 L-Valine + 0.000330231 Zinc => 52.2462 ADP + 52.2462 H+ + 52.242 Phosphate + 0.749462 Diphosphate  (cytosol)

7. 2-hydroxyhepta-2,4-diene-1,7-dioate isomerase
   2-Hydroxyhepta-2-4-dienedioate <=> 2-Oxohept-3-ene-1,7-dioate  (cytosol)

8. IMP cyclohydrolase, EC 3.5.4.10
   5-Formamido-1-(5-phospho-D-ribosyl)imidazole-4-carboxamide => H2O + IMP  (cytosol)
   Genes: WP_071544248.1

9. Acetohydroxy acid isomeroreductase, EC 1.1.1.86
   (S)-2-Acetolactate + H+ + NADPH => (R)-2,3-Dihydroxy-3-methylbutanoate + NADP+  (cytosol)
   Genes: WP_071547251.1

10. OP4ENH3, EC 4.2.1.80
   H2O + 2-Oxopent-4-enoate => 4-Hydroxy-2-oxopentanoate  (cytosol)
   Genes: WP_071545951.1

11. HOPNTAL3, EC 4.1.3.39
   4-Hydroxy-2-oxopentanoate => Acetaldehyde + Pyruvate  (cytosol)
   Genes: WP_071545949.1

12. Acetaldehyde:ferredoxin oxidoreductase
   Acetaldehyde + H2O + Ferredoxin (oxidized form 4:2) => Acetate + 3 H+ + Ferredoxin (reduced form 4:2)  (cytosol)
   Genes: WP_071544191.1 or WP_071544204.1

13. Ferredoxin : nadp reductase
   H+ + NADH + 2 NADP+ + Ferredoxin (reduced form 4:2) => NAD+ + 2 NADPH + Ferredoxin (oxidized form 4:2)  (cytosol)
   Genes: WP_071545728.1

14. Pyruvate synthase
   CoA + Pyruvate + Ferredoxin (oxidized form 4:2) <=> Acetyl-CoA + CO2 + H+ + Ferredoxin (reduced form 4:2)  (cytosol)
   Genes: WP_071543825.1 or WP_071544164.1

15. Nitrogenase
   16 ATP + 16 H2O + 4 Ferredoxin (reduced form 4:2) + Nitrogen => 16 ADP + 6 H+ + H2 + 2 Ammonium + 16 Phosphate + 4 Ferredoxin (oxidized form 4:2)  (cytosol)
   Genes: WP_071544378.1 and WP_071544379.1 and WP_071544382.1

16. Phosphoglycerate kinase
   3-Phospho-D-glyceroyl phosphate + ADP <=> 3-Phospho-D-glycerate + ATP  (cytosol)
   Genes: WP_071547384.1

17. Phosphoglycerate mutase, EC 5.4.2.12
   3-Phospho-D-glycerate <=> D-Glycerate 2-phosphate  (cytosol)
   Genes: WP_071545396.1 or WP_071547418.1

Genes: WP_071545283.1, WP_071546280.1, WP_071545654.1, WP_071544191.1, WP_071544204.1, WP_071544398.1, WP_071545728.1, WP_071545949.1, WP_071544248.1, WP_071547251.1, WP_071544378.1, WP_071544379.1, WP_071544382.1, WP_071545951.1, WP_071547384.1, WP_071545396.1, WP_071547418.1, WP_071543825.1, WP_071544164.1